Organism: Hordeum vulgare
Source: MapMan bin assignment (PLAZA 5.0)

Regulatory protein (1):
Horvu_MOREX_4H01G015800

MapMan bin: Lipid metabolism > phytosterol biosynthesis > phytosterol homeostasis
Identifier: 5.5.5
Parent bin: Lipid metabolism > phytosterol biosynthesis
Child terms with annotated genes: Lipid metabolism > phytosterol biosynthesis > phytosterol homeostasis > regulatory protein (HISE1) (1)
